Nitrate reduction (denitrification) in Zobellella taiwanensis

Class: Nitrogen metabolism. Proteins placed by automatic annotation (unreviewed entries).

Sub-pathway: dinitrogen from nitrate
Step 4 of 4: nitrous-oxide reductase (EC 1.7.2.4). Genes: nosZ (C7I36_11310, A0A2P7QT74)
  N2 + 2 Fe(III)-[cytochrome c] + H2O = nitrous oxide + 2 Fe(II)-[cytochrome c] + 2 H(+) [RHEA:43108]
